Lj1g3v3137850 targets
Lotus japonicus, PlantRegMap

Method: promoter scan with the factor's binding motif, no further support

Genes with the motif in their promoter (937):
Lj0g3v0276079, Lj0g3v0187539, Lj0g3v0092279, Lj3g3v2993390, Lj1g3v4807720, Lj0g3v0173919, Lj3g3v3375720, Lj4g3v1290590, Lj6g3v0927260, Lj0g3v0055489, Lj2g3v0561270, Lj2g3v1469810, Lj6g3v2206920, Lj0g3v0056879, Lj0g3v0276959, Lj0g3v0259959, Lj0g3v0055499, Lj0g3v0089779, Lj4g3v0998900, Lj3g3v3337770, Lj4g3v1895880, Lj5g3v0391500, Lj0g3v0195169, Lj0g3v0134109, Lj0g3v0282069,
Lj4g3v2618560, Lj0g3v0265479, Lj0g3v0186589, Lj1g3v4288950, Lj0g3v0146909, Lj1g3v2953650, Lj1g3v4942830, Lj0g3v0157749, Lj0g3v0207149, Lj5g3v1811600, Lj6g3v0898770, Lj5g3v0876090, Lj3g3v2318050, Lj1g3v2295150, Lj4g3v2962330, Lj4g3v0244110, Lj2g3v0894390, Lj0g3v0149299, Lj4g3v2489540, Lj1g3v4483390, Lj0g3v0000819, Lj3g3v0510900, Lj0g3v0041189, Lj1g3v2095650, Lj0g3v0047389,
Lj6g3v0933500, Lj0g3v0282989, Lj3g3v2576840, Lj0g3v0233639, Lj5g3v1169790, Lj0g3v0254819, Lj5g3v0838850, Lj3g3v2454410, Lj0g3v0057339, Lj0g3v0234709, Lj1g3v0695110, Lj2g3v0571620, Lj1g3v3354000, Lj5g3v2258610, Lj1g3v0318680, Lj3g3v0339000, Lj4g3v1034170, Lj3g3v0323540, Lj0g3v0196579, Lj1g3v1650080, Lj3g3v2575840, Lj0g3v0203459, Lj6g3v1445610, Lj6g3v1138500, Lj1g3v2239500,
Lj0g3v0252479, Lj1g3v4515960, Ljchlorog3v0003450, Lj6g3v0753250, Lj1g3v2325630, Lj2g3v2002180, Lj0g3v0049339, Lj2g3v3224150, Lj6g3v1382330, Lj3g3v1517560, Lj0g3v0019639, Lj0g3v0067589, Lj0g3v0134059, Lj1g3v0052630, Lj3g3v3187340, Lj3g3v0429600, Lj0g3v0225789, Lj3g3v1064730, Lj1g3v4851600, Lj2g3v1695220, Lj1g3v4691520, Lj4g3v0320530, Lj0g3v0134699, Lj0g3v0166679, Lj2g3v1613140,
Lj4g3v1329690, Lj0g3v0268179, Lj0g3v0274999, Lj1g3v3648630, Lj2g3v1378870, Lj1g3v4483880, Lj0g3v0168309, Lj6g3v1008170, Lj1g3v5010650, Lj0g3v0243509, Lj1g3v0318020, Lj1g3v2631950, Lj0g3v0213589, Lj3g3v1061430, Lj4g3v2024030, Lj1g3v2623730, Lj0g3v0058609, Ljmitog3v0000070, Lj6g3v1617100, Lj1g3v4955350, Lj0g3v0179059, Lj1g3v0114300, Lj0g3v0022189, Lj0g3v0275039, Lj0g3v0185279,
Lj4g3v1330140, Lj0g3v0125989, Lj1g3v0726900, Lj0g3v0118659, Lj4g3v2489520, Lj0g3v0175329, Lj6g3v2193490, Lj1g3v4931490, Lj4g3v0450180, Lj3g3v2693310, Lj0g3v0240729, Lj0g3v0245639, Lj1g3v2627560, Lj0g3v0059429, Lj1g3v3074090, Lj1g3v3690420, Lj0g3v0110669, Lj5g3v0175570, Lj4g3v0668060, Lj2g3v1550250, Lj1g3v1183440, Lj0g3v0122729, Lj1g3v1386890, Lj4g3v1034240, Lj3g3v2661590,
Lj2g3v2672880, Lj0g3v0078159, Lj5g3v0334530, Lj2g3v1199900, Lj2g3v1980730, Lj4g3v1335530, Lj1g3v2300840, Lj1g3v4591150, Lj0g3v0163879, Lj0g3v0176589, Lj4g3v0335760, Lj0g3v0157659, Lj3g3v0966040, Lj0g3v0265649, Lj0g3v0201799, Lj0g3v0016779, Lj2g3v0754310, Lj0g3v0230179, Lj0g3v0195319, Lj2g3v1201240, Lj0g3v0279399, Lj4g3v0911390, Lj0g3v0231009, Lj5g3v1722690, Lj5g3v1174580,
Lj6g3v0815540, Lj0g3v0049779, Lj0g3v0148529, Lj0g3v0001919, Lj1g3v1784270, Lj1g3v2063270, Lj3g3v2707710, Lj1g3v2979150, Lj1g3v4763480, Lj4g3v3059260, Lj1g3v0725820, Lj1g3v3858580, Lj1g3v0244570, Lj1g3v3330550, Lj1g3v3354080, Lj4g3v0094930, Lj0g3v0286479, Lj0g3v0054039, Lj0g3v0279279, Lj0g3v0114969, Lj5g3v1145230, Lj0g3v0227299, Lj0g3v0042559, Lj1g3v2625910, Lj3g3v2317990,
Lj1g3v1841190, Lj2g3v1693170, Lj3g3v2027090, Lj1g3v0809670, Lj0g3v0280809, Lj0g3v0263119, Lj0g3v0238369, Lj5g3v1131780, Lj0g3v0173679, Lj0g3v0250259, Lj2g3v1536300, Lj0g3v0199959, Lj1g3v2095900, Lj1g3v3078350, Lj0g3v0239619, Lj5g3v2133730, Lj0g3v0176579, Lj1g3v4302170, Lj3g3v1475750, Lj0g3v0255339, Lj5g3v0735770, Lj4g3v2192550, Lj6g3v1918310, Lj5g3v1357100, Lj4g3v0485940,
Lj2g3v3058550, Lj3g3v2211470, Lj5g3v1827360, Lj0g3v0160689, Lj0g3v0230529, Lj3g3v1261020, Lj4g3v0575250, Lj0g3v0092259, Lj2g3v2001710, Lj0g3v0051019, Lj4g3v3099510, Lj1g3v3846930, Lj3g3v1112970, Lj4g3v1332970, Lj1g3v4803210, Lj0g3v0202109, Lj0g3v0082599, Lj6g3v2274970, Lj0g3v0151149, Lj1g3v0764540, Lj5g3v0529230, Lj0g3v0144389, Lj4g3v1321030, Lj0g3v0079689, Lj6g3v0519440,
Lj2g3v2087650, Lj2g3v0560040, Lj0g3v0125559, Lj2g3v0462530, Lj1g3v4955210, Lj0g3v0134179, Lj2g3v3108390, Lj1g3v0640830, Lj1g3v3975680, Lj0g3v0038849, Lj0g3v0249749, Lj2g3v1659540, Lj0g3v0065539, Lj0g3v0180439, Lj3g3v2707720, Lj6g3v1187410, Lj3g3v1297310, Lj1g3v4317460, Lj0g3v0018669, Lj0g3v0269779, Lj0g3v0104579, Lj3g3v2971760, Lj6g3v1078120, Lj3g3v0429590, Lj0g3v0116859,
Lj1g3v3902540, Lj0g3v0150209, Lj4g3v1331620, Lj0g3v0275979, Lj4g3v1683180, Lj3g3v0478050, Lj3g3v3374620, Lj0g3v0247639, Lj3g3v1820640, Lj0g3v0211979, Lj1g3v3063880, Lj4g3v1389350, Lj2g3v1647930, Lj6g3v2168620, Lj2g3v0146710, Lj4g3v2140010, Lj2g3v0533520, Lj0g3v0060789, Lj2g3v1966130, Lj5g3v1949650, Lj6g3v2083610, Lj2g3v2613040, Lj2g3v1538400, Lj6g3v0927240, Lj2g3v2002340,
Lj5g3v2013560, Lj4g3v0450500, Lj0g3v0017519, Lj0g3v0065449, Lj6g3v1077610, Lj1g3v0268890, Lj3g3v2247110, Lj0g3v0145989, Lj1g3v1079100, Lj5g3v1174590, Lj3g3v1132360, Lj1g3v2822760, Lj5g3v1697040, Lj0g3v0086159, Lj1g3v3964490, Lj4g3v0229860, Lj4g3v0878950, Lj4g3v3020570, Lj1g3v1386900, Lj0g3v0061909, Lj2g3v0039140, Lj5g3v1601910, Lj0g3v0262769, Lj1g3v0874360, Lj1g3v4069340,
Lj4g3v2000900, Lj4g3v2312410, Lj0g3v0050979, Lj2g3v3164120, Lj0g3v0104609, Lj0g3v0057749, Lj2g3v1550100, Lj1g3v0128860, Lj2g3v0571630, Lj5g3v0380060, Lj0g3v0072549, Lj4g3v2214910, Lj5g3v1949640, Lj0g3v0071579, Lj2g3v1368200, Lj3g3v1789250, Lj0g3v0283799, Lj0g3v0103799, Lj4g3v2215330, Lj3g3v1729190, Lj0g3v0212799, Lj1g3v4695490, Lj1g3v1781110, Lj5g3v0840920, Lj6g3v0920460,
Lj2g3v2256300, Lj0g3v0261259, Lj3g3v1789240, Lj3g3v0824670, Lj1g3v3892240, Lj2g3v1338940, Lj4g3v2820050, Lj1g3v3330330, Lj0g3v0202649, Lj1g3v0898670, Lj4g3v1273840, Lj3g3v0549630, Lj5g3v0586570, Lj0g3v0252269, Lj0g3v0013829, Lj5g3v2240830, Lj6g3v2018680, Lj1g3v3329780, Lj3g3v3375710, Lj0g3v0191389, Lj2g3v3137160, Lj0g3v0234289, Lj1g3v1180840, Lj2g3v1378730, Lj0g3v0143219,
Lj0g3v0223669, Lj2g3v0156950, Lj5g3v1015430, Lj3g3v1684620, Lj0g3v0009739, Lj0g3v0181999, Lj3g3v2054420, Lj0g3v0284469, Lj6g3v1382410, Lj4g3v1330710, Lj4g3v1479300, Lj3g3v0423940, Lj1g3v2064330, Lj1g3v0247910, Lj4g3v1034180, Lj5g3v2300300, Lj0g3v0211279, Lj1g3v4955170, Lj0g3v0061129, Lj3g3v2660950, Lj3g3v0235210, Lj1g3v0265420, Lj1g3v2726070, Lj2g3v2183140, Lj3g3v0948410,
Lj3g3v3640110, Lj0g3v0125999, Lj2g3v0415210, Lj3g3v3213280, Lj4g3v0768560, Lj3g3v2318350, Lj3g3v3016640, Lj0g3v0064619, Lj5g3v0890560, Lj4g3v0643820, Lj3g3v1461450, Lj2g3v1670800, Lj1g3v0395910, Lj0g3v0272169, Lj0g3v0248559, Lj0g3v0256259, Lj1g3v3404270, Lj2g3v1647870, Lj2g3v3339110, Lj1g3v2611510, Lj1g3v1811200, Lj3g3v2888700, Lj3g3v1128960, Lj6g3v0433910, Lj0g3v0152509,
Lj0g3v0242049, Lj1g3v4875750, Lj3g3v2015980, Lj3g3v3026740, Lj3g3v0965660, Lj4g3v0095150, Lj3g3v3056800, Lj0g3v0199759, Lj6g3v0752060, Lj0g3v0074349, Lj1g3v4048440, Lj0g3v0126889, Lj4g3v1088130, Lj4g3v0153700, Lj0g3v0049529, Lj1g3v1788260, Lj0g3v0277489, Lj0g3v0141609, Lj0g3v0169299, Lj4g3v2963390, Lj0g3v0067179, Lj2g3v1670950, Lj3g3v1182290, Lj3g3v0429130, Lj1g3v4483590,
Lj0g3v0067599, Lj1g3v2953480, Lj0g3v0188779, Lj1g3v2941900, Lj0g3v0036069, Lj0g3v0086359, Lj5g3v2241240, Lj0g3v0112109, Ljchlorog3v0010690, Lj0g3v0253709, Lj6g3v1513660, Lj1g3v5048300, Lj2g3v1254010, Lj0g3v0237339, Lj0g3v0096769, Lj4g3v1736080, Lj5g3v0626530, Lj1g3v2096090, Lj0g3v0188359.2, Lj4g3v1539360, Lj0g3v0279339, Lj4g3v1972110, Lj3g3v3639360, Lj4g3v0094920, Lj0g3v0194139,
Lj6g3v1812110, Lj0g3v0004999, Lj0g3v0221429, Lj0g3v0093839, Lj2g3v1105220, Lj5g3v0921290, Lj0g3v0084569, Lj1g3v1561430, Lj6g3v2204740, Lj1g3v1374520, Lj0g3v0070889, Lj5g3v0614390, Lj4g3v1833570, Lj1g3v1810130, Lj1g3v3978190, Lj0g3v0068929, Lj1g3v4171210, Lj0g3v0151159, Lj4g3v2538150, Lj3g3v2971780, Lj1g3v3975470, Lj0g3v0019779, Lj1g3v1816560, Lj1g3v1650110, Lj4g3v2467270,
Lj0g3v0207449, Lj0g3v0032469, Lj4g3v2093790, Lj3g3v0537380, Lj1g3v4863130, Lj0g3v0087069, Lj4g3v2618520, Lj3g3v1295870, Lj5g3v2297940, Lj4g3v0254270, Lj1g3v1598120, Lj3g3v2703580, Lj0g3v0157839, Lj3g3v0950150, Lj0g3v0095749, Lj1g3v4931420, Lj2g3v2414670, Lj1g3v3354260, Lj0g3v0260629, Lj5g3v0521140, Lj1g3v2611520, Lj6g3v1078130, Lj2g3v0571760, Lj0g3v0092839, Lj0g3v0228459,
Lj5g3v0817650, Lj0g3v0056889, Lj4g3v3020560, Lj6g3v0647570, Lj3g3v1182370, Lj1g3v0464530, Lj5g3v0511030, Lj0g3v0259949, Lj0g3v0121199, Lj0g3v0224489, Lj0g3v0194289, Lj2g3v2748740, Lj1g3v3932480, Lj3g3v1981150, Lj4g3v3018410, Lj3g3v3338310, Lj5g3v1174290, Lj0g3v0013659, Lj2g3v0636490, Lj4g3v0340740, Lj0g3v0058909, Lj3g3v2660940, Lj5g3v1497830, Lj6g3v1901360, Lj3g3v1684630,
Lj4g3v2139990, Lj1g3v3078360, Lj2g3v0451470, Lj1g3v3978180, Lj2g3v1575320, Lj0g3v0236429, Lj0g3v0261269, Lj3g3v2910800, Lj0g3v0107419, Lj3g3v1541250, Lj0g3v0155909, Lj2g3v1670840, Lj1g3v1787640, Lj6g3v0802260, Lj0g3v0279379, Lj1g3v0116420, Lj4g3v0341140, Lj1g3v2823890, Lj0g3v0171039, Lj5g3v0511020, Lj1g3v0052380, Lj1g3v2126090, Lj1g3v4604380, Lj0g3v0057379, Ljchlorog3v0013190,
Lj3g3v3337370, Lj0g3v0077859, Lj2g3v0742040, Lj5g3v0900820, Lj5g3v1615790, Lj0g3v0276709, Lj0g3v0258049, Lj1g3v4808850, Lj4g3v0496620, Lj2g3v2672890, Lj6g3v1175090, Lj0g3v0175159, Lj4g3v3015180, Lj0g3v0048519, Lj1g3v0775740, Lj0g3v0142489, Lj5g3v2099540, Lj0g3v0188029, Lj3g3v2756160, Lj0g3v0156169, Lj3g3v1340320, Lj4g3v0446750, Lj5g3v1533350, Lj4g3v1537240, Lj3g3v1355870,
Lj1g3v0250230, Lj0g3v0001479, Lj4g3v2951050, Lj1g3v1526290, Lj2g3v1467840, Lj0g3v0117599, Lj3g3v2807880, Lj0g3v0175959, Lj4g3v0002140, Lj3g3v0755500, Lj0g3v0112739, Lj0g3v0280279, Lj0g3v0281439, Lj0g3v0197469, Lj2g3v0675870, Lj0g3v0231419, Lj1g3v4831730, Lj0g3v0107819, Lj6g3v1946300, Lj0g3v0154009, Lj4g3v1476200, Lj1g3v0249940, Lj0g3v0110969, Lj2g3v1588520, Lj4g3v0411590,
Lj0g3v0068239, Lj0g3v0204389, Lj0g3v0157719, Lj0g3v0054049, Lj6g3v0857930, Lj1g3v2373570, Lj3g3v1340330, Lj0g3v0152429, Lj0g3v0250419, Lj0g3v0203369, Lj1g3v1991600, Lj3g3v1527700, Lj1g3v0270380, Lj0g3v0125449, Lj1g3v1525870, Lj6g3v1934130, Lj3g3v3337800, Lj1g3v2095640, Lj0g3v0190249, Lj0g3v0188179, Lj0g3v0209089, Lj2g3v1575330, Lj0g3v0284959, Lj0g3v0147679, Lj3g3v0618110,
Lj0g3v0185039, Lj2g3v3339260, Lj1g3v3330340, Lj6g3v0918840, Lj2g3v1277700, Lj0g3v0104599, Lj4g3v0643830, Lj0g3v0225399, Lj4g3v1314850, Lj0g3v0256559, Lj3g3v0429120, Lj1g3v3171140, Lj1g3v0130130, Lj0g3v0142679, Lj1g3v3116390, Lj1g3v4516120, Lj3g3v1438160, Lj0g3v0241419, Lj1g3v2415460, Lj1g3v4670320, Lj2g3v0933980, Lj4g3v3002750, Lj3g3v0730440, Lj2g3v0603060, Lj3g3v2661530,
Lj6g3v0815690, Lj2g3v3058570, Lj0g3v0132719, Lj3g3v2318360, Lj4g3v2093810, Lj3g3v3475560, Lj1g3v0579580, Lj5g3v0109820, Lj0g3v0250959, Lj0g3v0082589, Lj6g3v0607150, Lj1g3v0841300, Lj4g3v0877650, Lj4g3v0485280, Lj4g3v0130460, Lj6g3v2018690, Lj6g3v0394260, Lj1g3v4419860, Lj4g3v0575360, Lj1g3v4317450, Lj1g3v2608020, Lj4g3v1388900, Lj0g3v0155899, Lj2g3v0727370, Lj5g3v2112180,
Lj0g3v0125469, Lj5g3v0657030, Lj2g3v3224120, Lj0g3v0024759, Lj1g3v3137890, Lj0g3v0249759, Lj0g3v0242039, Lj0g3v0005419, Lj6g3v2221950, Lj6g3v1918290, Lj4g3v2628810, Lj3g3v0838350, Ljchlorog3v0003230, Lj1g3v2582270, Lj2g3v1588500, Lj2g3v0603070, Lj1g3v3440180, Lj0g3v0248479, Lj0g3v0251009, Lj0g3v0078929, Lj0g3v0158399, Lj0g3v0059869, Lj0g3v0008579, Lj1g3v0318030, Lj2g3v0636480,
Lj4g3v1330170, Lj1g3v2372420, Lj3g3v3599440, Lj0g3v0109269, Lj2g3v1415110, Lj4g3v2963400, Lj0g3v0081719, Lj1g3v5021010, Lj4g3v1604480, Lj2g3v1105150, Lj0g3v0021389, Lj1g3v0264220, Lj1g3v4830460, Lj4g3v2641090, Lj4g3v1983400, Lj1g3v3440160, Lj0g3v0021279, Lj0g3v0099379, Lj5g3v1208420, Lj0g3v0199219, Lj4g3v0166250, Lj0g3v0142839, Lj0g3v0157739, Lj0g3v0117359, Lj3g3v2906260,
Lj2g3v3084260, Lj2g3v2061280, Lj4g3v1332900, Lj3g3v0824660, Lj6g3v0927210, Lj4g3v1154440, Lj4g3v0450830, Lj2g3v1953000, Lj4g3v1329330, Lj1g3v3064070, Lj3g3v1472520, Lj0g3v0000789, Lj0g3v0192299, Lj0g3v0077839, Lj3g3v3006450, Lj3g3v1507300, Lj0g3v0254119, Lj4g3v2820000, Lj0g3v0114289, Lj3g3v3639440, Lj3g3v2441840, Lj2g3v2219760, Lj1g3v3183520, Lj0g3v0251839, Lj3g3v0821280,
Lj2g3v1952990, Lj6g3v0857940, Lj4g3v1223600, Lj2g3v0039320, Lj5g3v1208310, Lj4g3v2139630, Lj3g3v2909740, Lj1g3v4578420, Lj6g3v1787870, Lj0g3v0234829, Lj0g3v0111769, Lj0g3v0148539, Lj3g3v2027080, Lj1g3v2839200, Lj5g3v1174280, Lj4g3v0821000, Lj0g3v0082509, Lj1g3v2841330, Lj0g3v0076719, Lj0g3v0275559, Lj4g3v0878940, Lj2g3v0727380, Lj3g3v1113600, Lj4g3v2489530, Lj0g3v0278749,
Lj2g3v3153940, Lj1g3v0411350, Lj0g3v0126079, Lj1g3v2953490, Lj0g3v0254879, Lj4g3v1982180, Lj3g3v0044240, Lj6g3v2044660, Lj1g3v3440170, Lj1g3v3835780, Lj0g3v0182059, Lj2g3v3185320, Lj3g3v1619380, Lj3g3v3569310, Lj5g3v2288710, Lj3g3v2745070, Lj3g3v0429510, Lj4g3v0668020, Lj2g3v3084340, Lj0g3v0258559, Lj1g3v0117810, Lj0g3v0271619, Lj2g3v0635570, Lj3g3v0600590, Lj1g3v0913040,
Lj0g3v0114279, Lj5g3v0900810, Lj4g3v2917570, Lj5g3v0528660, Lj5g3v0920960, Lj0g3v0123999, Lj0g3v0021269, Lj2g3v2794580, Lj1g3v0984320, Lj2g3v3318940, Lj1g3v1915020, Lj0g3v0257949, Lj4g3v0341090, Lj1g3v4317660, Lj2g3v1549770, Lj0g3v0150869, Lj4g3v0451260, Lj0g3v0139779, Lj4g3v2527070, Lj0g3v0242989, Lj1g3v3980450, Lj3g3v0824810, Lj1g3v2627360, Ljchlorog3v0013480, Lj4g3v0332640,
Lj3g3v2888370, Lj0g3v0284849, Lj3g3v2211460, Lj2g3v0571690, Lj0g3v0009799, Lj1g3v2536160, Lj1g3v2172920, Lj1g3v2446030, Lj0g3v0041529, Lj5g3v2193900, Lj5g3v2029480, Lj3g3v1048920, Lj0g3v0010679, Lj5g3v0659720, Lj1g3v1222360, Lj0g3v0003169, Lj3g3v3363060, Lj3g3v0339010, Lj0g3v0193839, Lj0g3v0206009, Lj2g3v1927860, Lj3g3v1378290, Lj2g3v0561130, Lj5g3v2133680, Lj0g3v0139119,
Lj0g3v0266529, Lj1g3v3384700, Lj4g3v0686490, Lj1g3v4752960, Lj0g3v0095919, Lj1g3v0514240, Lj0g3v0128499, Lj4g3v1425330, Lj1g3v1911760, Lj4g3v0450850, Lj5g3v1902670, Lj2g3v1496140, Lj2g3v1550670, Lj2g3v1196680, Lj0g3v0101809, Lj1g3v0268880, Lj0g3v0260599, Lj0g3v0095189, Lj1g3v4516130, Lj0g3v0127639, Lj1g3v5061240, Lj0g3v0138689, Lj4g3v0450240, Lj1g3v1091100, Ljchlorog3v0000260,
Lj0g3v0285369, Lj2g3v0342790, Lj4g3v0423080, Lj0g3v0180959, Lj4g3v1513710, Lj1g3v0841170, Lj0g3v0249839, Lj5g3v1015760, Lj5g3v1206700, Lj4g3v2214890, Lj1g3v1442460, Lj0g3v0003159, Lj0g3v0230979, Lj1g3v0898660, Lj1g3v3466020, Lj4g3v0450000, Lj4g3v0510230, Lj1g3v1386880, Lj1g3v4288960, Lj2g3v3373140, Lj6g3v0984690, Lj5g3v0238150, Lj1g3v4763490, Lj1g3v4447100, Lj5g3v1207740,
Lj3g3v2906240, Lj0g3v0180409, Lj1g3v3150020, Lj0g3v0228059, Lj4g3v0506870, Lj5g3v2056220, Lj3g3v0461750, Lj4g3v2628820, Lj0g3v0119509, Lj5g3v1004430, Lj1g3v1399230, Lj5g3v0279360
